Organism: Zea mays
Source: MapMan bin assignment (PLAZA 5.0)

Genes assigned to this bin (1):
- LOC100192488 (uncharacterized LOC100192488)

MapMan bin: RNA processing > RNA 3'-end processing > mRNA polyadenylation > Cleavage Stimulatory Factor (CstF) complex > component CstF50
Identifier: 16.3.1.3.3
Parent bin: RNA processing > RNA 3'-end processing > mRNA polyadenylation > Cleavage Stimulatory Factor (CstF) complex
